Folate biosynthesis in Delftia acidovorans SPH-1

Genome GCF_000018665.1 (Betaproteobacteria); 9 of 9 orthologous groups present.

- FolE, GTP cyclohydrolase I (COG0302; EC 3.5.4.16): DACI_RS27570 (WP_013800846.1, 240 aa)
  GTP + H2O = 7,8-dihydroneopterin 3'-triphosphate + formate + H(+)
- FolE2, GTP cyclohydrolase II (COG1469; EC 3.5.4.16): DACI_RS18370 (WP_012205478.1, 296 aa)
  GTP + H2O = 7,8-dihydroneopterin 3'-triphosphate + formate + H(+)
- NIF3, GTP cyclohydrolase II (COG0327; EC 3.5.4.16): DACI_RS27865 (WP_012207304.1, 253 aa)
  GTP + H2O = 7,8-dihydroneopterin 3'-triphosphate + formate + H(+)
- PhoA, Alkaline phosphatase (COG1785; EC 3.1.3.1): DACI_RS28160 (WP_043783698.1, 505 aa), DACI_RS28165 (WP_012207366.1, 470 aa)
  a phosphate monoester + H2O = an alcohol + phosphate
- FolB, Dihydroneopterin aldolase (COG1539; EC 4.1.2.25): DACI_RS06320 (WP_012203179.1, 123 aa)
  7,8-dihydroneopterin = 6-hydroxymethyl-7,8-dihydropterin + glycolaldehyde
- FolK, 7,8-dihydro-6-hydroxymethylpterin-pyrophosphokinase (COG0801; EC 2.7.6.3): DACI_RS10955 (WP_012204112.1, 179 aa)
  6-hydroxymethyl-7,8-dihydropterin + ATP = (7,8-dihydropterin-6-yl)methyl diphosphate + AMP + H(+)
- FolP, Dihydropteroate synthase (COG0294; EC 2.5.1.15): DACI_RS24875 (WP_012206723.1, 278 aa)
  (7,8-dihydropterin-6-yl)methyl diphosphate + 4-aminobenzoate = 7,8-dihydropteroate + diphosphate
- FolC, Folylpolyglutamate synthase/Dihydrofolate synthase (COG0285; EC 6.3.2.12;EC 6.3.2.17): DACI_RS24100 (WP_012206571.1, 440 aa)
  7,8-dihydropteroate + L-glutamate + ATP = 7,8-dihydrofolate + ADP + phosphate + H(+); (6S)-5,6,7,8-tetrahydrofolyl-(gamma-L-Glu)(n) + L-glutamate + ATP = (6S)-5,6,7,8-tetrahydrofolyl-(gamma-L-Glu)(n+1) + ADP + phosphate + H(+)
- FolA, Dihydrofolate reductase (COG0262; EC 1.5.1.3): DACI_RS15175 (WP_012204866.1, 186 aa), DACI_RS15600 (WP_012204947.1, 207 aa), DACI_RS25130 (WP_012206770.1, 166 aa)
  (6S)-5,6,7,8-tetrahydrofolate + NADP(+) = 7,8-dihydrofolate + NADPH + H(+)
